Pathway: Lipoic acid metabolism - Candidatus Amoebophilus asiaticus
KEGG pathway aas00785
Organism: Candidatus Amoebophilus asiaticus (Prokaryotes > Bacteria > Bacteroidota > Amoebophilus)
The steps and any description are KEGG's general ones. This genome's genes are matched to them by orthology.
Class: Metabolism > Metabolism of cofactors and vitamins

Pyruvate oxidation, pyruvate => acetyl-CoA (module M00307, complete in this genome):
(1) Pyruvate + Thiamin diphosphate => 2-(alpha-Hydroxyethyl)thiamine diphosphate. Pyruvate + Thiamin diphosphate <=> 2-(alpha-Hydroxyethyl)thiamine diphosphate + CO2 (R00014, EC 1.2.4.1). Catalysed by pyruvate dehydrogenase E1 component subunit alpha: Aasi_1605; pyruvate dehydrogenase E1 component subunit beta: Aasi_0651.
(2) 2-(alpha-Hydroxyethyl)thiamine diphosphate + Enzyme N6-(lipoyl)lysine <=> [Dihydrolipoyllysine-residue acetyltransferase] S-acetyldihydrolipoyllysine + Thiamin diphosphate (R03270, EC 1.2.4.1). Catalysed by pyruvate dehydrogenase E1 component subunit alpha: Aasi_1605; pyruvate dehydrogenase E1 component subunit beta: Aasi_0651.
(3) [Dihydrolipoyllysine-residue acetyltransferase] S-acetyldihydrolipoyllysine => Acetyl-CoA + Enzyme N6-(dihydrolipoyl)lysine. Acetyl-CoA + Enzyme N6-(dihydrolipoyl)lysine <=> CoA + [Dihydrolipoyllysine-residue acetyltransferase] S-acetyldihydrolipoyllysine (R02569, EC 2.3.1.12). Catalysed by pyruvate dehydrogenase E2 component (dihydrolipoyllysine-residue acetyltransferase): Aasi_0029.
Alternative to steps 1-3: Pyruvate => Acetyl-CoA. Pyruvate + CoA + NAD+ <=> Acetyl-CoA + CO2 + NADH + H+ (R00209, EC 1.2.1.104). Catalysed by pyruvate dehydrogenase E1 component subunit alpha: Aasi_1605; pyruvate dehydrogenase E1 component subunit beta: Aasi_0651; dihydrolipoyl dehydrogenase: Aasi_0435; pyruvate dehydrogenase E2 component (dihydrolipoyllysine-residue acetyltransferase): Aasi_0029.
(4) Enzyme N6-(dihydrolipoyl)lysine <=> Enzyme N6-(lipoyl)lysine. Enzyme N6-(dihydrolipoyl)lysine + NAD+ <=> Enzyme N6-(lipoyl)lysine + NADH + H+ (R07618, EC 1.8.1.4). Catalysed by dihydrolipoyl dehydrogenase: Aasi_0435.

Further reactions:
Dihydrolipoylprotein <=> Lipoylprotein. Dihydrolipoylprotein + NAD+ <=> Lipoylprotein + NADH + H+ (R03815, EC 1.8.1.4). Catalysed by dihydrolipoyl dehydrogenase: Aasi_0435.
[Dihydrolipoyllysine-residue succinyltransferase] S-glutaryldihydrolipoyllysine => Enzyme N6-(dihydrolipoyl)lysine + Glutaryl-CoA. Glutaryl-CoA + Enzyme N6-(dihydrolipoyl)lysine <=> CoA + [Dihydrolipoyllysine-residue succinyltransferase] S-glutaryldihydrolipoyllysine (R02571, EC 2.3.1.61). Catalysed by 2-oxoglutarate dehydrogenase E2 component (dihydrolipoamide succinyltransferase): Aasi_0642.
[Dihydrolipoyllysine-residue succinyltransferase] S-succinyldihydrolipoyllysine => Succinyl-CoA + Enzyme N6-(dihydrolipoyl)lysine. Succinyl-CoA + Enzyme N6-(dihydrolipoyl)lysine <=> CoA + [Dihydrolipoyllysine-residue succinyltransferase] S-succinyldihydrolipoyllysine (R02570, EC 2.3.1.61). Catalysed by 2-oxoglutarate dehydrogenase E2 component (dihydrolipoamide succinyltransferase): Aasi_0642.
(R)-Lipoate => Lipoyl-AMP. ATP + (R)-Lipoate <=> Diphosphate + Lipoyl-AMP (R07770, EC 6.3.1.20). Catalysed by lipoate---protein ligase: Aasi_1171.
Octanoic acid => [Lipoyl-carrier protein E2]-N6-octanoyl-L-lysine. ATP + Octanoic acid + Lipoyl-carrier protein E2 <=> [Lipoyl-carrier protein E2]-N6-octanoyl-L-lysine + AMP + Diphosphate (R12429, EC 6.3.1.20). Catalysed by lipoate---protein ligase: Aasi_1171.
(R)-Lipoate => Lipoylprotein. ATP + (R)-Lipoate + Glycine cleavage system H <=> Lipoylprotein + AMP + Diphosphate (R12433, EC 6.3.1.20). Catalysed by lipoate---protein ligase: Aasi_1171.
Dihydrolipoate => Dihydrolipoyl-AMP. ATP + Dihydrolipoate <=> Dihydrolipoyl-AMP + Diphosphate (R12434). Catalysed by lipoate---protein ligase: Aasi_1171.
(R)-Lipoate => Enzyme N6-(lipoyl)lysine. ATP + (R)-Lipoate + Lipoyl-carrier protein E2 <=> Enzyme N6-(lipoyl)lysine + AMP + Diphosphate (R12449, EC 6.3.1.20). Catalysed by lipoate---protein ligase: Aasi_1171.

Compounds on the reference map, across all species:
CO2; Ammonia; Pyruvate; Acetyl-CoA; 2-Oxoglutarate; Glycine; Thiamin diphosphate; Succinyl-CoA; Tetrahydrofolate; 3-Methyl-2-oxobutanoic acid; 5,10-Methylenetetrahydrofolate; 4-Methyl-2-oxopentanoate; 2-Oxoadipate; Glutaryl-CoA; 2-Methylpropanoyl-CoA; (S)-3-Methyl-2-oxopentanoic acid; [Protein]-S8-aminomethyldihydrolipoyllysine; Octanoyl-CoA; Lipoylprotein; Dihydrolipoate; 3-Methylbutanoyl-CoA; Dihydrolipoylprotein; 2-(alpha-Hydroxyethyl)thiamine diphosphate; 3-Carboxy-1-hydroxypropyl-ThPP; Octanoyl-[acp]; [Dihydrolipoyllysine-residue succinyltransferase] S-glutaryldihydrolipoyllysine; Octanoic acid; Enzyme N6-(lipoyl)lysine; Enzyme N6-(dihydrolipoyl)lysine; 3-Methyl-1-hydroxybutyl-ThPP; [Dihydrolipoyllysine-residue (2-methylpropanoyl)transferase] S-(3-methylbutanoyl)dihydrolipoyllysine; 2-Methyl-1-hydroxypropyl-ThPP; [Dihydrolipoyllysine-residue (2-methylpropanoyl)transferase] S-(2-methylpropanoyl)dihydrolipoyllysine; 2-Methyl-1-hydroxybutyl-ThPP; [Dihydrolipoyllysine-residue (2-methylpropanoyl)transferase] S-(2-methylbutanoyl)dihydrolipoyllysine; (S)-2-Methylbutanoyl-CoA; Lipoyl-AMP; (R)-Lipoate; [Dihydrolipoyllysine-residue succinyltransferase] S-succinyldihydrolipoyllysine; [Dihydrolipoyllysine-residue acetyltransferase] S-acetyldihydrolipoyllysine; [Glycine cleavage system H]-N6-octanoyl-L-lysine; [Lipoyl-carrier protein E2]-N6-octanoyl-L-lysine; Dihydrolipoyl-AMP; 4-Carboxy-1-hydroxybutyryl-ThPP

Modules complete in this genome:
Pyruvate oxidation, pyruvate => acetyl-CoA (M00307)

Related pathways:
Citrate cycle (TCA cycle); Fatty acid biosynthesis; Glycine, serine and threonine metabolism; Valine, leucine and isoleucine degradation; Lysine degradation; Pyruvate metabolism
